A KEGG organism pathway
Organism: Anabaenopsis elenkinii (Prokaryotes > Bacteria > Cyanobacteriota > Anabaenopsis)
Derived from the reference map by orthology, which does not show that the pathway is active here.

Reactions
  di-trans,poly-cis-Undecaprenyl diphosphate => di-trans,poly-cis-Undecaprenyl phosphate. di-trans,poly-cis-Undecaprenyl diphosphate + H2O <=> di-trans,poly-cis-Undecaprenyl phosphate + Orthophosphate (R05627, EC 3.6.1.27). Catalysed by undecaprenyl-diphosphatase: IM676_01475.
  UDP-N-acetyl-D-glucosamine + di-trans,poly-cis-Undecaprenyl phosphate => N-Acetyl-alpha-D-glucosaminyl-diphospho-ditrans,octacis-undecaprenol. UDP-N-acetyl-D-glucosamine + di-trans,poly-cis-Undecaprenyl phosphate <=> N-Acetyl-alpha-D-glucosaminyl-diphospho-ditrans,octacis-undecaprenol + UMP (R12859, EC 2.7.8.33). Catalysed by UDP-GlcNAc:undecaprenyl-phosphate/decaprenyl-phosphate GlcNAc-1-phosphate transferase: IM676_14620.
  N-Acetyl-alpha-D-glucosaminyl-diphospho-ditrans,octacis-undecaprenol + UDP-N-acetyl-D-mannosamine => N-Acetyl-beta-D-mannosaminyl-(1->4)-N-acetyl-alpha-D-glucosaminyl-diphospho-ditrans,octacis-undecaprenol. UDP-N-acetyl-D-mannosamine + N-Acetyl-alpha-D-glucosaminyl-diphospho-ditrans,octacis-undecaprenol <=> N-Acetyl-beta-D-mannosaminyl-(1->4)-N-acetyl-alpha-D-glucosaminyl-diphospho-ditrans,octacis-undecaprenol + UDP (R06129, EC 2.4.1.187). Catalysed by N-acetylglucosaminyldiphosphoundecaprenol N-acetyl-beta-D-mannosaminyltransferase: IM676_14405.

Other genes on the map
  IM676_04155: LCP family protein [K01005; EC 2.7.8.-]
  IM676_17650: LCP family protein [K01005; EC 2.7.8.-]

Name of this pathway: Teichoic acid biosynthesis - Anabaenopsis elenkinii
KEGG pathway aee00552
Class: Metabolism > Glycan biosynthesis and metabolism

Teichoic acids (TAs) are a class of cell surface glycopolymers found in the cell wall of Gram-positive bacteria. They are anionic polymers consisting of glycerol phosphate (GroP) or ribitol phosphate (RboP) repeat units linked by phosphodiester bonds. There are two types of teichoic acids: wall teichoic acid (WTA), which is attached to peptidoglycan by a disaccharide linkage unit, and lipoteichoic acid (LTA), which is attached to the plasma membrane by the Glc-DAG anchor. The repat units of both WTA and LTA may further be modified by glycosyl residues and/or D-alanine esters, generating structural variations.
